# Secondary metabolism > phenolics > flavonoid biosynthesis > flavonol glycosides > flavonol-3-O-glycoside rhamnosyltransferase

Organism: Brachypodium distachyon
Source: MapMan bin assignment (PLAZA 5.0)

Genes assigned to this bin (5):
- LOC100845203 (UDP-glycosyltransferase 89B1)
- LOC100821784 (UDP-glycosyltransferase 89B1)
- LOC100825948 (UDP-glycosyltransferase 89B1)
- Bradi2g10570
- LOC100832514 (UDP-glycosyltransferase 89B1)

Identifier: 9.2.2.7.3
Parent bin: Secondary metabolism > phenolics > flavonoid biosynthesis > flavonol glycosides
